Molybdopterin biosynthesis in Thermomonospora umbrina

Class: Cofactor biosynthesis. Proteins placed by automatic annotation (unreviewed entries).

Member: molybdopterin molybdotransferase (EC 2.10.1.1). Genes: DFJ69_1653 (A0A3D9STC6)
  adenylyl-molybdopterin + molybdate = Mo-molybdopterin + AMP + H(+) [RHEA:35047]
Member: GTP 3',8-cyclase (EC 4.1.99.22). Genes: moaA (DFJ69_6658, A0A3D9SYY3)
  GTP + AH2 + S-adenosyl-L-methionine = (8S)-3',8-cyclo-7,8-dihydroguanosine 5'-triphosphate + 5'-deoxyadenosine + L-methionine + A + H(+) [RHEA:49576]
Member: cyclic pyranopterin monophosphate synthase (EC 4.6.1.17). Genes: moaC (DFJ69_1652, A0A3D9SUI7)
  (8S)-3',8-cyclo-7,8-dihydroguanosine 5'-triphosphate = cyclic pyranopterin phosphate + diphosphate [RHEA:49580]
Other members. Genes: DFJ69_1651 (A0A3D9SQG9)
